Mycobactin biosynthesis in Brachybacterium ginsengisoli

Class: Siderophore biosynthesis. Proteins placed by automatic annotation (unreviewed entries).

Other members. Genes: CFK41_07225 (A0A291GWR2)
